One subsystem of AGORA2 Lactobacillus taiwanensis DSM 21401, a genome-scale metabolic model of Lactobacillus taiwanensis DSM 21401, version 2.01: 4 reactions and 3 genes.
Reactions are grouped by the subsystem they have in other AGORA2 strains.

1. S-adenosylhomocysteine nucleosidase reversible, EC 3.2.2.9
   S-Adenosyl-L-homocysteine + Water <=> Adenine + S-Ribosyl-L-homocysteine  (cytoplasm)
   Genes: FD18_RS08090 and FD18_RS08090
   MetaNetX MNXR579

2. ribosylhomocysteinase, EC 4.4.1.21
   Water + S-Ribosyl-L-homocysteine => L-homocysteine + D-ribose  (cytoplasm)
   MetaNetX MNXR79499

3. L-methionine-S-oxide reductase, reversible, EC 1.8.4.13, 1.8.4.14
   L-Methionine Sulfoxide + Reduced thioredoxin <=> Water + L-methionine + Oxidized thioredoxin  (cytoplasm)
   Genes: FD18_RS06280
   MetaNetX MNXR83306

4. Methionine Adenosyltransferase, EC 2.5.1.6
   ATP + Water + L-methionine => S-Adenosyl-L-methionine + hydrogenphosphate + Diphosphate  (cytoplasm)
   Genes: FD18_RS04350
   Rhea 21083; KEGG R00177; MetaNetX MNXR101407

Genes: FD18_RS08090, FD18_RS04350, FD18_RS06280

Subsystem: Methionine and cysteine metabolism